pAo_NRRL_3488 (panAsp-GEM): Penincillin biosynthesis
Organism: Aspergillus oryzae
8 reactions and 14 genes.

1. Pyruvate decarboxylase, EC 4.1.1.43
   keto-phenylpyruvate ⇌ CO2 + phenylacetaldehyde  (cytoplasm)
   Genes: cluster_6621

2. NADP-dependent aldehyde dehydrogenase, EC 1.2.1.5
   H2O + NAD(+) + phenylacetaldehyde ⇌ NADH + phenylacetate  (cytoplasm)
   Genes: cluster_5843

3. Phenylacetyl-CoA ligase, EC 6.2.1.30
   ATP + CoA + phenylacetate ⇌ AMP + phenylacetyl-CoA + diphosphate  (cytoplasm)
   Genes: cluster_1461 or cluster_1874 or cluster_2083 or cluster_6662 or cluster_6679

4. Isopenicillin-N N-acyltransferase, EC 2.3.1.164
   isopenicillin N + phenylacetyl-CoA → L-2-aminoadipate + CoA + penicillins  (cytoplasm)
   Genes: cluster_11110

5. Beta-lactamase, EC 3.5.2.6
   penicillins → penicillanic acid  (cytoplasm)
   Genes: cluster_10712 or cluster_5564 or cluster_635

6. N-(5-Amino-5-carboxypentanoyl)-L-cysteinyl-D-valine synthase, EC 6.3.2.26
   L-2-aminoadipate + 3 ATP + L-cysteine + L-valine + H2O → 3 AMP + N-[L-5-amino-5-carboxypentanoyl]-L-cysteinyl-D-valine + 3 diphosphate  (cytoplasm)
   Genes: cluster_39

7. Isopenicillin-N synthase, EC 1.21.3.1
   N-[L-5-amino-5-carboxypentanoyl]-L-cysteinyl-D-valine + oxygen → 2 H2O + isopenicillin N  (cytoplasm)
   Genes: cluster_12671

8. Isopenicillin N-CoA epimerase, EC 5.1.1.17
   isopenicillin N → penicillin N  (cytoplasm)
   Genes: cluster_6946

Genes: cluster_6621, cluster_5843, cluster_1461, cluster_1874, cluster_2083, cluster_6662, cluster_6679, cluster_39, cluster_12671, cluster_11110, cluster_6946, cluster_10712, cluster_5564, cluster_635